# Peinf101Scf02382g04035 targets

Organism: Petunia inflata
Source: PlantRegMap
Method: promoter scan with the factor's binding motif, no further support

Genes with the motif in their promoter (588):
Peinf101Scf00961g08042, Peinf101Scf00047g03004, Peinf101Scf01914g00003, Peinf101Scf02770g01013, Peinf101Scf04211g00004, Peinf101Scf00123g02003, Peinf101Scf02199g00009, Peinf101Scf00625g01013, Peinf101Scf00526g04016, Peinf101Scf00736g23016, Peinf101Scf04403g01014, Peinf101Scf00879g01007, Peinf101Scf01221g00015, Peinf101Scf00878g04014, Peinf101Scf16531g00001, Peinf101Scf00962g26063, Peinf101Scf00256g01013, Peinf101Scf00792t06001, Peinf101Scf05154g00010, Peinf101Scf01401g01043, Peinf101Scf03740t00010, Peinf101Scf00168t10002, Peinf101Scf00923g01007, Peinf101Scf00439g02012, Peinf101Scf00323g00007,
Peinf101Scf01161g02004, Peinf101Scf01734g05028, Peinf101Scf00118g01012, Peinf101Scf05774g00011, Peinf101Scf00926g00009, Peinf101Scf01203g07004, Peinf101Scf00160g07007, Peinf101Scf00506g10019, Peinf101Scf00553g00017, Peinf101Scf00049g16020, Peinf101Scf02432g02017, Peinf101Scf01580g06030, Peinf101Scf10409g00008, Peinf101Scf00497g03003, Peinf101Scf00554g05017, Peinf101Scf00931g05046, Peinf101Scf00889g12010, Peinf101Scf00782g05024, Peinf101Scf00070g01002, Peinf101Scf07916g00002, Peinf101Scf00559g12002, Peinf101Scf00906g04002, Peinf101Scf00183g01010, Peinf101Scf03954g00016, Peinf101Scf00665g10024,
Peinf101Scf00679g07005, Peinf101Ctg13584446g00001, Peinf101Scf00475g00011, Peinf101Scf00528g02006, Peinf101Ctg13766324g00005, Peinf101Scf00284g01019, Peinf101Scf00114g07011, Peinf101Scf01254g07002, Peinf101Scf01151g00021, Peinf101Scf00317t02001, Peinf101Scf01553g00012, Peinf101Scf02326g03021, Peinf101Scf18306g00007, Peinf101Scf00500g11022, Peinf101Scf04366g00009, Peinf101Scf00160g12009, Peinf101Scf01329g05003, Peinf101Scf01202g02003, Peinf101Scf00129g01021, Peinf101Scf00576g02014, Peinf101Scf00295g00002, Peinf101Scf01180g06010, Peinf101Scf05020g00044, Peinf101Scf01035g06003, Peinf101Scf00889g14045,
Peinf101Scf01533g01034, Peinf101Scf00141g02012, Peinf101Scf00677g12020, Peinf101Scf01174g04004, Peinf101Scf00977g00010, Peinf101Scf00244g00019, Peinf101Scf00056g14002, Peinf101Scf10604g00010, Peinf101Scf00001g00023, Peinf101Scf00287g10021, Peinf101Scf00152g00014, Peinf101Scf00766g10030, Peinf101Scf00254g00011, Peinf101Scf00504g15019, Peinf101Scf01482g04039, Peinf101Scf01180g02001, Peinf101Scf03074g00068, Peinf101Scf00618g07002, Peinf101Scf00816g03022, Peinf101Scf12583g00007, Peinf101Scf00339g06026, Peinf101Scf01878g05023, Peinf101Scf01533g04042, Peinf101Ctg13561274g00002, Peinf101Scf05021g00016,
Peinf101Scf00049t06001, Peinf101Ctg13479102g00001, Peinf101Scf00001g08017, Peinf101Scf01226g01048, Peinf101Scf00434g05005, Peinf101Scf02470g00018, Peinf101Scf04011g00001, Peinf101Scf00146g01007, Peinf101Scf00284g04028, Peinf101Scf00217g06022, Peinf101Scf01503g01021, Peinf101Scf04019g00006, Peinf101Scf00060g01011, Peinf101Scf02312g03020, Peinf101Scf17728g00003, Peinf101Scf00791g02028, Peinf101Scf00234g10010, Peinf101Scf02223g00019, Peinf101Scf00618g04004, Peinf101Scf01192g09053, Peinf101Scf02160g04002, Peinf101Scf00218g00010, Peinf101Scf07589g00001, Peinf101Scf00445g05015, Peinf101Scf00149g00001,
Peinf101Scf01836g08025, Peinf101Scf00857g00010, Peinf101Scf01836g10028, Peinf101Scf00195g04005, Peinf101Scf00146g18044, Peinf101Scf02035g00038, Peinf101Scf00055g19018, Peinf101Scf00175g01039, Peinf101Scf00129g02016, Peinf101Scf00236g18012, Peinf101Scf00152g12005, Peinf101Scf02382g02031, Peinf101Scf00214g03023, Peinf101Scf01537g01004, Peinf101Scf00887g01022, Peinf101Scf01203g09013, Peinf101Scf00373g12022, Peinf101Scf00782g17040, Peinf101Scf01234g07002, Peinf101Scf00208g01014, Peinf101Scf00426g04012, Peinf101Scf00969g00008, Peinf101Scf00713g11020, Peinf101Scf00434g06025, Peinf101Ctg13487226g00004,
Peinf101Ctg12767367g00002, Peinf101Scf00719g03004, Peinf101Scf01575g00012, Peinf101Scf00373g09022, Peinf101Scf00125g05004, Peinf101Scf03526g01023, Peinf101Scf01836g10006, Peinf101Scf00387g01010, Peinf101Scf01051g00002, Peinf101Scf00384g07035, Peinf101Scf02206g05006, Peinf101Scf04090g00024, Peinf101Scf02898g01023, Peinf101Scf02602g02034, Peinf101Scf00876g06026, Peinf101Scf00413g01023, Peinf101Scf00071g22008, Peinf101Scf00138g01012, Peinf101Scf00856g01008, Peinf101Scf01889g16028, Peinf101Scf06832g00002, Peinf101Scf00936g04013, Peinf101Scf00468g02023, Peinf101Scf00123g14012, Peinf101Scf01565g02019,
Peinf101Scf03852g00008, Peinf101Scf01862g04044, Peinf101Scf01380g04029, Peinf101Scf02115g00029, Peinf101Scf02602g02043, Peinf101Scf00981g01038, Peinf101Scf00439g01018, Peinf101Scf00030g02009, Peinf101Scf05410g01046, Peinf101Scf02266g01028, Peinf101Scf01192g05052, Peinf101Ctg13818815g00003, Peinf101Scf01889g10037, Peinf101Scf00086g06007, Peinf101Scf01005g03020, Peinf101Scf00665g17025, Peinf101Scf00125g05013, Peinf101Scf00049g11030, Peinf101Scf00471g07015, Peinf101Scf00820g01015, Peinf101Scf01889g02030, Peinf101Scf01163g03015, Peinf101Scf01452g16030, Peinf101Scf01161g00012, Peinf101Scf02099g01006,
Peinf101Scf02138g01003, Peinf101Scf01605g07007, Peinf101Scf00650g28002, Peinf101Scf01568g04009, Peinf101Scf00556g00005, Peinf101Scf01889g14023, Peinf101Scf00604g05015, Peinf101Scf00665g19001, Peinf101Scf01145g07001, Peinf101Scf01310g00017, Peinf101Scf00049g10024, Peinf101Scf00478g12010, Peinf101Scf00464g06012, Peinf101Scf00962g16030, Peinf101Scf01659g00023, Peinf101Scf04403g03056, Peinf101Scf00256g05002, Peinf101Scf00439g09026, Peinf101Scf04369g00015, Peinf101Scf00865g00001, Peinf101Scf00231g00009, Peinf101Scf02332g01013, Peinf101Scf00049g10004, Peinf101Scf00035t06006, Peinf101Scf00482g07020,
Peinf101Scf00190g01009, Peinf101Scf06199g00016, Peinf101Scf00434g11042, Peinf101Scf00049g16056, Peinf101Scf00013g10003, Peinf101Scf00500g11017, Peinf101Scf01605g04010, Peinf101Scf00647g01008, Peinf101Scf01734g06053, Peinf101Scf00523g02040, Peinf101Scf00009g12003, Peinf101Scf00447g04018, Peinf101Scf00300g09001, Peinf101Scf01151g00015, Peinf101Scf07239g00024, Peinf101Scf01217g00017, Peinf101Scf00056g01005, Peinf101Scf00146g13031, Peinf101Scf00675g05010, Peinf101Scf00521g07003, Peinf101Scf01452g14026, Peinf101Scf02467g00012, Peinf101Scf01192g08027, Peinf101Scf00019g17030, Peinf101Scf00567g02053,
Peinf101Scf03301g00021, Peinf101Scf00019g25048, Peinf101Scf00394g00002, Peinf101Ctg13777724g00004, Peinf101Scf00471g18036, Peinf101Scf01272g01010, Peinf101Scf00439g01012, Peinf101Scf00641t01001, Peinf101Scf00445g27015, Peinf101Scf04218g02028, Peinf101Scf00487g12003, Peinf101Scf01836g10001, Peinf101Scf00576g06001, Peinf101Scf00395g05050, Peinf101Scf00578g01011, Peinf101Scf01889g02006, Peinf101Scf01438g00015, Peinf101Scf01632g00004, Peinf101Scf00297g02013, Peinf101Scf02312g01032, Peinf101Scf00664g13021, Peinf101Scf00590g39009, Peinf101Scf02015g00023, Peinf101Scf00359g06035, Peinf101Scf01047g06008,
Peinf101Scf03823g00003, Peinf101Scf00197g16020, Peinf101Scf07361g00020, Peinf101Scf00055g07003, Peinf101Scf00664g01019, Peinf101Scf00699g01018, Peinf101Scf00140g04004, Peinf101Scf01436g07024, Peinf101Scf01248g03005, Peinf101Scf00300g01003, Peinf101Scf00015g00001, Peinf101Scf04311g00026, Peinf101Scf06809g00013, Peinf101Scf01168g01018, Peinf101Ctg13560274g00001, Peinf101Scf00437g08009, Peinf101Scf00957g01004, Peinf101Scf00137g08009, Peinf101Scf01327g00003, Peinf101Scf02318g11062, Peinf101Scf01168g00017, Peinf101Scf00167g04015, Peinf101Scf00835g10023, Peinf101Scf01329g09016, Peinf101Scf00394g01001,
Peinf101Scf01192g04033, Peinf101Scf00557g06014, Peinf101Scf00665g08031, Peinf101Scf02591g00040, Peinf101Scf00476g05009, Peinf101Scf03171g04043, Peinf101Scf01452g15020, Peinf101Scf01044g04060, Peinf101Scf01550g01015, Peinf101Scf00594g01025, Peinf101Scf05146g00012, Peinf101Scf02593g01047, Peinf101Scf01836g10019, Peinf101Scf05209g00003, Peinf101Scf00586g00015, Peinf101Scf00495g06009, Peinf101Scf00846g00024, Peinf101Scf00809g02028, Peinf101Scf00926g03010, Peinf101Scf00039g23006, Peinf101Scf00938g00005, Peinf101Scf00077g07006, Peinf101Ctg12843569g00001, Peinf101Scf01247g00012, Peinf101Scf03550g00012,
Peinf101Scf00362g06001, Peinf101Scf01481g00005, Peinf101Scf01175g05034, Peinf101Scf02082g00027, Peinf101Scf00035t07001, Peinf101Scf05363g00004, Peinf101Scf01974g00010, Peinf101Scf01482g08020, Peinf101Scf00224g07002, Peinf101Scf00650g25034, Peinf101Scf01503g01022, Peinf101Scf01164g02008, Peinf101Scf00357g08012, Peinf101Scf01438g00007, Peinf101Scf00537g15010, Peinf101Scf00055g02007, Peinf101Scf01938g02008, Peinf101Scf02502g04040, Peinf101Scf01044g03033, Peinf101Scf00872g05014, Peinf101Scf00284g02022, Peinf101Scf00576g05014, Peinf101Scf00506g18001, Peinf101Scf02687g00039, Peinf101Scf00835g07014,
Peinf101Scf00318g03004, Peinf101Scf01401g00008, Peinf101Scf00254g00014, Peinf101Scf00146g12034, Peinf101Scf00540g04024, Peinf101Scf00889g13027, Peinf101Scf00080g01002, Peinf101Scf05305g00002, Peinf101Scf00571g28004, Peinf101Scf00490g04001, Peinf101Scf00984g04026, Peinf101Scf02242g01004, Peinf101Scf00475g02002, Peinf101Scf09200g00011, Peinf101Scf00160g16001, Peinf101Scf00276g06014, Peinf101Scf00571g25009, Peinf101Scf00032g23003, Peinf101Scf00694g06019, Peinf101Scf00336g08023, Peinf101Scf01118g09006, Peinf101Scf00879g14004, Peinf101Scf00408g00024, Peinf101Scf00793g01002, Peinf101Scf02272g00044,
Peinf101Scf00558g10018, Peinf101Ctg12605525g00001, Peinf101Scf00415g14016, Peinf101Scf00962g07044, Peinf101Scf01574g02001, Peinf101Scf01061g04009, Peinf101Scf01341g01041, Peinf101Scf01326t07003, Peinf101Scf00588g00015, Peinf101Scf00019g06018, Peinf101Scf01947g01057, Peinf101Scf00824g07047, Peinf101Scf00879g00010, Peinf101Scf01626g00008, Peinf101Scf03744g00005, Peinf101Scf02661g01011, Peinf101Scf01985g03018, Peinf101Scf00428g00016, Peinf101Scf00301g02005, Peinf101Scf01294g07058, Peinf101Scf00019g25010, Peinf101Scf00168t10001, Peinf101Scf03221g00021, Peinf101Scf05033g00001, Peinf101Scf00439g02016,
Peinf101Scf01633g10032, Peinf101Scf05215g00003, Peinf101Scf00579g00016, Peinf101Scf00381g15027, Peinf101Scf00598g00043, Peinf101Scf00056g11020, Peinf101Scf00925g19005, Peinf101Scf07386g00014, Peinf101Scf00173g01003, Peinf101Scf05095t02003, Peinf101Scf02339g07017, Peinf101Scf02312g04064, Peinf101Scf00302g02011, Peinf101Scf02043g00014, Peinf101Scf00545g02010, Peinf101Scf00192g10048, Peinf101Scf00133g02003, Peinf101Scf01016g06009, Peinf101Scf01462g01021, Peinf101Scf00782g01005, Peinf101Scf00487g03004, Peinf101Scf01836g05026, Peinf101Scf03171g00007, Peinf101Scf00191g21001, Peinf101Scf00146g11024,
Peinf101Scf00287g10023, Peinf101Scf00047g04025, Peinf101Scf00526g01019, Peinf101Scf02093g04016, Peinf101Scf01317g10024, Peinf101Scf00152g14002, Peinf101Scf02217g00010, Peinf101Scf00967g13007, Peinf101Scf00287g04016, Peinf101Scf00149g05037, Peinf101Scf04890g00020, Peinf101Scf01302g01013, Peinf101Scf01005g01017, Peinf101Scf02028g00006, Peinf101Scf00925g08015, Peinf101Scf01892g00007, Peinf101Scf01097g03013, Peinf101Scf01822g03004, Peinf101Scf00447g04020, Peinf101Scf00762g10008, Peinf101Scf00140g33011, Peinf101Scf01786g04004, Peinf101Scf01097g02016, Peinf101Ctg13029899t00001, Peinf101Scf03808g00001,
Peinf101Scf00091g27006, Peinf101Scf01192g05007, Peinf101Scf06086g00032, Peinf101Scf01171g01002, Peinf101Scf01234g09040, Peinf101Scf03382g00048, Peinf101Scf00484g00012, Peinf101Scf00482g04002, Peinf101Scf01416g02026, Peinf101Scf00484g01004, Peinf101Scf01981g00024, Peinf101Scf00500g10031, Peinf101Scf00805g01027, Peinf101Scf01306g01029, Peinf101Scf01734g05024, Peinf101Scf01633g04033, Peinf101Scf04888g00012, Peinf101Scf03069g02007, Peinf101Scf03125g00009, Peinf101Scf06610g00026, Peinf101Scf00590g16026, Peinf101Scf05193g00014, Peinf101Scf01556g03030, Peinf101Scf01047g08006, Peinf101Scf00791g05007,
Peinf101Scf00526g06017, Peinf101Scf03954g00001, Peinf101Scf01605g05009, Peinf101Scf01740g00004, Peinf101Scf04736g01017, Peinf101Scf02585g00011, Peinf101Scf00682g01068, Peinf101Scf00652g03017, Peinf101Scf00415g08005, Peinf101Scf01208g01018, Peinf101Scf01123g00001, Peinf101Scf00166g03007, Peinf101Scf20573g00006, Peinf101Scf03069g02003, Peinf101Scf00906g05006, Peinf101Scf01255g01006, Peinf101Scf00719g03002, Peinf101Scf01633g07001, Peinf101Scf00963t00001, Peinf101Scf01271g07028, Peinf101Scf03382g00056, Peinf101Scf00001g28004, Peinf101Scf04048g00001, Peinf101Scf00022g03020, Peinf101Scf01317g10002,
Peinf101Scf04116g00008, Peinf101Scf07445g00005, Peinf101Scf02720g00019, Peinf101Scf00145g05003, Peinf101Scf01329t04001, Peinf101Scf02757g00029, Peinf101Scf10332g00003, Peinf101Scf00852g00010, Peinf101Scf01178g00009, Peinf101Scf06810g00017, Peinf101Scf01242g05007, Peinf101Scf00625g09014, Peinf101Scf01192t09001, Peinf101Scf00442g06066, Peinf101Scf01466g01026, Peinf101Scf01380g07027, Peinf101Scf00091g24002, Peinf101Scf00185g04019, Peinf101Scf00022g02026, Peinf101Scf00606g10026, Peinf101Scf00227g01012, Peinf101Scf00645g05019, Peinf101Scf00251g13017, Peinf101Scf00085g21007, Peinf101Scf01468g06001,
Peinf101Scf01452g07018, Peinf101Scf00650g27056, Peinf101Scf00962g23018, Peinf101Scf00750g06044, Peinf101Scf05587g00004, Peinf101Scf00038g16005, Peinf101Scf02382g02007, Peinf101Scf00041g15006, Peinf101Scf01175g06020, Peinf101Scf00244g19004, Peinf101Scf03794g00020, Peinf101Scf00970g04001, Peinf101Scf00204g04003, Peinf101Scf00294g00011, Peinf101Scf03005g01001, Peinf101Scf02037g03005, Peinf101Scf00584g00002, Peinf101Scf00655g10007, Peinf101Scf00736g11005, Peinf101Scf00930g15008, Peinf101Scf00789g00016, Peinf101Scf00813g01024, Peinf101Scf00962g23038, Peinf101Scf01318g01004, Peinf101Scf00443g14010,
Peinf101Scf01270g02002, Peinf101Scf00037g09002, Peinf101Scf01164g06015, Peinf101Scf01055g06005, Peinf101Scf00159g08021, Peinf101Scf00107g00019, Peinf101Scf00540g05014, Peinf101Scf00694g01001, Peinf101Scf02089g00005, Peinf101Scf00131t11001, Peinf101Scf01139g04001, Peinf101Scf00393g05006, Peinf101Scf01134g06001, Peinf101Scf03861g00016, Peinf101Scf01179g00009, Peinf101Scf00771g07001, Peinf101Scf04149g00001, Peinf101Scf00347g13023, Peinf101Scf01027g00002, Peinf101Scf02621g01041, Peinf101Scf00930g07010, Peinf101Scf00073g05002, Peinf101Ctg13057409g00001, Peinf101Scf01957g00011, Peinf101Scf02632g00002,
Peinf101Scf00665g15038, Peinf101Ctg12605221g00001, Peinf101Scf00438g00002, Peinf101Scf00453g00013, Peinf101Scf00847g00003, Peinf101Scf00766g00009, Peinf101Scf03069g02004, Peinf101Scf00457g06017, Peinf101Scf00394g09010, Peinf101Ctg13370404g00001, Peinf101Scf10361g00009, Peinf101Scf00898g05055, Peinf101Scf00889g09019
